Isopentenyl diphosphate biosynthesis via mevalonate pathway in Polyangium spumosum

Class: Isoprenoid biosynthesis. Proteins placed by automatic annotation (unreviewed entries).

Other members. Genes: mvk (GF068_03265, A0A6N7PFV7)
